L-methionine biosynthesis via salvage pathway in Campylobacter iguaniorum

Class: Amino-acid biosynthesis. Proteins placed by automatic annotation (unreviewed entries).

Other members. Genes: pfs (CIG1485E_1465, A0A076FC99)
